Organism: Nelumbo nucifera. Proteins placed by automatic annotation (unreviewed entries).

Sub-pathway: alpha-D-mannose 1-phosphate from D-fructose 6-phosphate
Step 1 of 2: mannose-6-phosphate isomerase (EC 5.3.1.8). Genes: LOC104602920 (A0A1U8AQ79), HUJ06_010674 (A0A822YI73)
  D-mannose 6-phosphate = D-fructose 6-phosphate [RHEA:12356]
Step 2 of 2: phosphomannomutase (EC 5.4.2.8). Genes: LOC104596126 (A0A1U7ZTM5), LOC104608742 (A0A1U8Q8U7), HUJ06_020311 (A0A822XMU5), HUJ06_017392 (A0A822ZVV4)
  alpha-D-mannose 1-phosphate = D-mannose 6-phosphate [RHEA:11140]

Not placed at a step:
Other members. Genes: LOC104597092 (A0A1U7ZTA6), LOC104601119 (A0A1U8AK20), LOC104610375 (A0A1U8B3B5), HUJ06_019610 (A0A822XD84), HUJ06_029777 (A0A822YAJ6)

Pathway: GDP-alpha-D-mannose biosynthesis (nucleotide-sugar biosynthesis) in Nelumbo nucifera.
